Pathway: Sulfur metabolism - Providencia lanzhouensis
KEGG pathway plaz00920
Organism: Providencia lanzhouensis (Prokaryotes > Bacteria > Enterobacteria > Providencia)
Projected from a reference pathway through KEGG orthologs, so not all of it need apply to this organism.
Class: Metabolism > Energy metabolism

## Assimilatory sulfate reduction, sulfate => H2S (module M00176, complete in this genome)
1. Sulfate <=> Adenylyl sulfate. ATP + Sulfate <=> Diphosphate + Adenylyl sulfate (R00529, EC 2.7.7.4). Catalysed by sulfate adenylyltransferase subunit 1: cysN (ACIH2S_15175); sulfate adenylyltransferase subunit 2: cysD (ACIH2S_15180).
2. Adenylyl sulfate => 3'-Phosphoadenylyl sulfate. ATP + Adenylyl sulfate <=> ADP + 3'-Phosphoadenylyl sulfate (R00509, EC 2.7.1.25). Catalysed by adenylylsulfate kinase: cysC (ACIH2S_15170).
3. 3'-Phosphoadenylyl sulfate => Sulfite. Thioredoxin + 3'-Phosphoadenylyl sulfate <=> Thioredoxin disulfide + Sulfite + Adenosine 3',5'-bisphosphate (R02021, EC 1.8.4.8). Catalysed by phosphoadenosine phosphosulfate reductase: ACIH2S_15190.
4. Sulfite <=> Hydrogen sulfide. Hydrogen sulfide + 3 NADP+ + 3 H2O <=> Sulfite + 3 NADPH + 3 H+ (R00858, EC 1.8.1.2). Catalysed by sulfite reductase (NADPH) flavoprotein alpha-component: cysJ (ACIH2S_15200); sulfite reductase (NADPH) hemoprotein beta-component: cysI (ACIH2S_15195).

## Cysteine biosynthesis, serine => cysteine (module M00021, complete in this genome)
1. L-Serine => O-Acetyl-L-serine. L-Serine + Acetyl-CoA <=> O-Acetyl-L-serine + CoA (R00586, EC 2.3.1.30). Catalysed by serine O-acetyltransferase: cysE (ACIH2S_19090).
2. O-Acetyl-L-serine + Hydrogen sulfide => L-Cysteine. O-Acetyl-L-serine + Hydrogen sulfide <=> L-Cysteine + Acetate (R00897, EC 2.5.1.47). Catalysed by cysteine synthase: cysK (ACIH2S_12590).

## Further reactions
3'-Phosphoadenylyl sulfate => Adenylyl sulfate. 3'-Phosphoadenylyl sulfate + H2O <=> Adenylyl sulfate + Orthophosphate (R00508, EC 3.1.3.7). Catalysed by 3'(2'), 5'-bisphosphate nucleotidase: cysQ (ACIH2S_17990).
O-Succinyl-L-homoserine + Hydrogen sulfide => Succinate + L-Homocysteine. O-Succinyl-L-homoserine + Hydrogen sulfide <=> L-Homocysteine + Succinate (R01288, EC 2.5.1.48). Catalysed by cystathionine gamma-synthase: metB (ACIH2S_18860).
Hydrogen sulfide => Polysulfide. n Hydrogen sulfide + n Quinone <=> Polysulfide + n Hydroquinone (R10152, EC 1.8.5.4). Catalysed by sulfide:quinone oxidoreductase: ACIH2S_15230.
Dimethyl sulfoxide => Dimethyl sulfide. Dimethyl sulfide + Menaquinone + H2O <=> Dimethyl sulfoxide + Menaquinol (R09501, EC 1.8.5.3). Catalysed by anaerobic dimethyl sulfoxide reductase subunit B: ACIH2S_00725, ACIH2S_11770; anaerobic dimethyl sulfoxide reductase subunit C: ACIH2S_00730, ACIH2S_11775.
Thiosulfate => Sulfite. Thiosulfate + Cyanide ion <=> Sulfite + Thiocyanate (R01931, EC 2.8.1.1). Catalysed by thiosulfate/3-mercaptopyruvate sulfurtransferase: sseA (ACIH2S_05635); thiosulfate sulfurtransferase: glpE (ACIH2S_01130).
Tetrathionate => Thiosulfate. Tetrathionate + 2 e- <=> 2 Thiosulfate (R10150). Catalysed by tetrathionate reductase subunit A: ttrA (ACIH2S_06835); tetrathionate reductase subunit B: ttrB (ACIH2S_06825); tetrathionate reductase subunit C: ttrC (ACIH2S_06830).
L-Homoserine => O-Succinyl-L-homoserine. Succinyl-CoA + L-Homoserine <=> CoA + O-Succinyl-L-homoserine (R01777, EC 2.3.1.46). Catalysed by homoserine O-succinyltransferase/O-acetyltransferase: metA (ACIH2S_01970).

## Other genes on the map
ACIH2S_12630: sulfate ABC transporter substrate-binding protein [K02048]
ACIH2S_18970: sulfate ABC transporter substrate-binding protein [K23163]
cysT (ACIH2S_12625): (GenBank) sulfate/thiosulfate ABC transporter permease CysT [K02046]
cysW (ACIH2S_12620): (GenBank) sulfate/thiosulfate ABC transporter permease CysW [K02047]
cysA (ACIH2S_12615): (GenBank) sulfate/thiosulfate ABC transporter ATP-binding protein CysA [K02045; EC 7.3.2.3]

## Modules complete in this genome
Cysteine biosynthesis, serine => cysteine (M00021)
Assimilatory sulfate reduction, sulfate => H2S (M00176)
